Ethanol effects on histone modifications
Organism: Canis familiaris. WikiPathways WP3996.
This pathway was inferred from Homo sapiens pathway WP3996.gpml (WP3996_r141639) with a 96.0% conversion rate.
Classified as: altered histone modification pathway; fetal alcohol spectrum disorder

Ethanol effects on histone modifications which contribute to the development of fetal alcohol syndrome.
Pathway based on Chater-Diehl et al. 2017.

Proteins on this pathway have targeted assays available via the CPTAC Assay Portal.

How the pathway is wired (the order is not curated; it follows the arrows of the diagram):
1. dTMP is converted to Pyrimidines
2. Pyrimidines is converted to Nucleic acids
3. Folic acid is converted to Dihydrofolate (catalysed by SLC19A1)
4. Dihydrofolate is converted to Tetrahydrofolate (catalysed by DHFR)
5. Tetrahydrofolate is converted to 5,10-MTHF + Glycine (with L-Serine)
6. 5,10-MTHF is converted to 5-MTHF (catalysed by MTHFR)
7. 5,10-MTHF is converted to Dihydrofolate + dTMP (catalysed by TYMS; with dUMP)
8. 5-MTHF is converted to Tetrahydrofolate (catalysed by MTR)
9. Ethanol inhibits MTR
10. Ethanol inhibits SLC19A1
11. Ethanol inhibits (MAT III, MAT1A)
12. Ethanol inhibits (HDAC2, HDAC1, HDAC3, HDAC4, HDAC5, HDAC6, HDAC7, HDAC8, HDAC9, HDAC10)
13. Ethanol is converted to Acetaldehyde + Reactive oxygen species (catalysed by (ADH1B (LOC100856533), CYP2E1, ADH1A (LOC100856533), ADH1C (LOC100856533)))
14. Acetaldehyde is converted to Acetate + Reactive oxygen species (catalysed by (ALDH1A1, ALDH2, ALDH1A2, ALDH1A3))
15. Acetate is converted to Acetyl-CoA (catalysed by ACSS2)
16. Acetyl-CoA is converted to Coenzyme A + Acetylated histones (with Histones; catalysed by (ELP3, ATF2, KAT2B, HAT1))
17. Reactive oxygen species leads to Mitochondrial damage [mitochondria]
18. Mitochondrial damage [mitochondria] leads to Reactive oxygen species
19. Homocysteine is converted to L-Methionine (catalysed by MTR)
20. L-Methionine is converted to S-Adenosylmethionine (catalysed by (MAT III, MAT1A))
21. S-Adenosylmethionine is converted to S-Adenosylhomocysteine + Methylated histones (catalysed by EHMT2)
22. S-Adenosylhomocysteine is converted to Homocysteine (catalysed by AHCY)
23. Acetylated histones is converted to Histones (catalysed by (HDAC2, HDAC1, HDAC3, HDAC4, HDAC5, HDAC6, HDAC7, HDAC8, HDAC9, HDAC10))
24. Acetylated histones leads to Acetylated histones

Members (29): ELP3, AHCY, TYMS, DHFR, MTHFR, EHMT2, ATF2, HDAC2, KAT2B, MTR, MAT1A, HDAC1, HAT1, SLC19A1, ACSS2, LOC100856533, CYP2E1, ALDH1A1, ALDH2, ALDH1A2, ALDH1A3, HDAC3, HDAC4, HDAC5, HDAC6, HDAC7, HDAC8, HDAC9, HDAC10

Compounds: Homocysteine (HMDB0000742), L-Serine (HMDB0000187), dTMP (HMDB0001227), dUMP (HMDB0001409), S-Adenosylhomocysteine (HMDB0000939), Tetrahydrofolate (CHEBI:67016), Folic acid (HMDB0000121), S-Adenosylmethionine (HMDB0001185), Ethanol (HMDB0000108), Nucleic acids (CHEBI:33696), L-Methionine (HMDB0000696), Pyrimidines (CHEBI:39447), 5,10-MTHF (HMDB0001533), Glycine (HMDB0000123), Dihydrofolate (CHEBI:15633), 5-MTHF (HMDB0001396), Acetaldehyde (HMDB0000990), Acetate (CHEBI:30089), Acetyl-CoA (HMDB0001206), Coenzyme A (HMDB0001423), Reactive oxygen species (CHEBI:26523)

Diagram labels: 1. EtOH reduces histone methylation via one-carbon metabolism; Histone deacetylases; 2. EtOH increases histone acetylation via oxidative stress and increase of acetate levels; Histone acetyltransferases
Notes on components:
- KAT2B: also known as PCAF
- SLC19A1: Formerly known as RFC1
References:
- Lee KK et al. (2007) Histone acetyltransferase complexes: one size doesn't fit all Nat Rev Mol Cell Biol.. PMID 17380162
- Chater-Diehl EJ et al. (2017) Changes to histone modifications following prenatal alcohol exposure: An emerging picture. Alcohol. PMID 28431792